Pantothenate and CoA biosynthesis in Yarrowia lipolytica CLIB122
Subsystem of iYali4 (Yarrowia_lipolytica_W29-GEM), a genome-scale metabolic model of Yarrowia lipolytica CLIB122. It holds 8 reactions and 7 genes.

1. 2-dehydropantoate 2-reductase
   2-dehydropantoate + H+ + NADPH => (R)-pantoate + NADP(+)  (cytoplasm)
   Genes: YALI0F20900g

2. dephospho-CoA kinase
   3'-dephospho-CoA + ATP => ADP + CoA + H+  (mitochondrion)
   Genes: YALI0F09625g

3. pantothenate kinase
   (R)-pantothenate + ATP => (R)-4'-phosphopantothenic acid + ADP + H+  (cytoplasm)
   Genes: YALI0D25476g

4. phosphopantothenate-cysteine ligase
   (R)-4'-phosphopantothenic acid + CTP + L-cysteine => CMP + diphosphate + H+ + N-[(R)-4-phosphonopantothenoyl]-L-cysteine  (cytoplasm)
   Genes: YALI0C06996g

5. phosphopantothenoylcysteine decarboxylase
   H+ + N-[(R)-4-phosphonopantothenoyl]-L-cysteine => CO2 + pantetheine 4'-phosphate  (cytoplasm)
   Genes: (YALI0E06413g and YALI0C06281g) or YALI0E06413g

6. pantetheine-phosphate adenylyltransferase
   ATP + H+ + pantetheine 4'-phosphate => 3'-dephospho-CoA + diphosphate  (cytoplasm)
   Genes: YALI0D19426g

7. ATP:pantothenate 4'-phosphotransferase
   pantetheine + ATP => ADP + H+ + pantetheine 4'-phosphate  (cytoplasm)
   Genes: YALI0D25476g

8. ATP:pantothenate 4'-phosphotransferase
   N-pantothenoylcysteine + ATP => N-[(R)-4-phosphonopantothenoyl]-L-cysteine + ADP + H+  (cytoplasm)
   Genes: YALI0D25476g

Genes: YALI0F20900g, YALI0F09625g, YALI0D19426g, YALI0D25476g, YALI0C06996g, YALI0E06413g, YALI0C06281g